EMBL GEMs Ralstonia mannitolilytica SN82F48: Glycerophospholipid metabolism (part 2 of 2)
Organism: Ralstonia mannitolilytica SN82F48
196 reactions and 26 genes.
The model file names no subsystems; reactions are grouped by the subsystem or pathway that their identifiers have in BiGG, VMH, KEGG or MetaCyc, so a group may be only a fragment of its pathway.

103. Lysophospholipase L2 (2-acylglycerophosphotidate, n-C12:0), EC 3.1.1.5
   2-dodecanoyl-sn-glycerol 3-phosphate + H2O → Dodecanoate (n-C12:0) + Glycerol 3-phosphate + 2 H+  (cytosol)

104. Lysophospholipase L2 (2-acylglycerophosphotidate, n-C14:0), EC 3.1.1.5
   2-tetradecanoyl-sn-glycerol 3-phosphate + H2O → Glycerol 3-phosphate + 2 H+ + Tetradecanoate (n-C14:0)  (cytosol)

105. Lysophospholipase L2 (2-acylglycerophosphotidate, n-C14:1), EC 3.1.1.5
   2-tetradec-7-enoyl-sn-glycerol 3-phosphate + H2O → Glycerol 3-phosphate + 2 H+ + Tetradecenoate (n-C14:1)  (cytosol)

106. Lysophospholipase L2 (2-acylglycerophosphotidate, n-C16:0), EC 3.1.1.5
   2-hexadecanoyl-sn-glycerol 3-phosphate + H2O → Glycerol 3-phosphate + 2 H+ + Hexadecanoate (n-C16:0)  (cytosol)

107. Lysophospholipase L2 (2-acylglycerophosphotidate, n-C16:1)
   2-hexadec-9-enoyl-sn-glycerol 3-phosphate + H2O → Glycerol 3-phosphate + 2 H+ + Hexadecenoate (n-C16:1)  (cytosol)

108. Lysophospholipase L2 (2-acylglycerophosphotidate, n-C18:0), EC 3.1.1.5
   2-octadecanoyl-sn-glycerol 3-phosphate + H2O → Glycerol 3-phosphate + 2 H+ + Octadecanoate (n-C18:0)  (cytosol)

109. Lysophospholipase L2 (2-acylglycerophosphotidate, n-C18:1)
   2-octadec-11-enoyl-sn-glycerol 3-phosphate + H2O → Glycerol 3-phosphate + 2 H+ + Octadecenoate (n-C18:1)  (cytosol)

110. Lysophospholipase L2 (2-acylglycerophosphoethanolamine, n-C16:0), EC 3.1.1.5
   2-Acyl-sn-glycero-3-phosphoethanolamine (n-C16:0) + H2O → Sn-Glycero-3-phosphoethanolamine + H+ + Hexadecanoate (n-C16:0)  (cytosol)
   Genes: TK49_RS02545

111. Glycerophosphodiester phosphodiesterase (Glycerophosphoethanolamine), EC 3.1.4.46
   Sn-Glycero-3-phosphoethanolamine + H2O → Ethanolamine + Glycerol 3-phosphate + H+  (cytosol)
   Genes: TK49_RS05585 or ugpQ

112. Lysophospholipase L2 (2-acylglycerophosphoethanolamine, n-C18:0), EC 3.1.1.5
   2-Acyl-sn-glycero-3-phosphoethanolamine (n-C18:0) + H2O → Sn-Glycero-3-phosphoethanolamine + H+ + Octadecanoate (n-C18:0)  (cytosol)
   Genes: TK49_RS02545

113. Phosphatidylglycerol phosphate phosphatase (periplasm, n-C14:0), EC 3.1.3.27
   H2O + Phosphatidylglycerophosphate (didodecanoyl, n-C12:0) → Phosphatidylglycerol (didodecanoyl, n-C12:0) + Phosphate  (periplasm)
   Genes: TK49_RS06540

114. Cardiolipin synthase (periplasmic, n-C12:0)
   2 Phosphatidylglycerol (didodecanoyl, n-C12:0) ⇌ Cardiolipin (tetradodecanoyl, n-C12:0) + Glycerol  (periplasm)
   Genes: cls or cls or TK49_RS21325 or clsB

115. Cardiolipin hydrolase (periplasm, n-C12:0)
   Cardiolipin (tetradodecanoyl, n-C12:0) + H2O → H+ + 1,2-didodecanoyl-sn-glycerol 3-phosphate + Phosphatidylglycerol (didodecanoyl, n-C12:0)  (periplasm)

116. Phospholipase A1 (phosphatidate, n-C12:0) (periplasm), EC 3.1.1.32
   H2O + 1,2-didodecanoyl-sn-glycerol 3-phosphate → 2-dodecanoyl-sn-glycerol 3-phosphate + Dodecanoate (n-C12:0)  (periplasm)
   Genes: TK49_RS16135

117. Phospholipase A2 (phosphatidate, n-C12:0) (periplasm), EC 3.1.1.4
   H2O + 1,2-didodecanoyl-sn-glycerol 3-phosphate → 1-dodecanoyl-sn-glycerol 3-phosphate + Dodecanoate (n-C12:0) + H+  (periplasm)
   Genes: TK49_RS16135

118. Lysophospholipase L1 (2-acylglycerophosphotidate, n-C12:0) (periplasm), EC 3.1.1.5
   1-dodecanoyl-sn-glycerol 3-phosphate + H2O → Dodecanoate (n-C12:0) + Glycerol 3-phosphate + H+  (periplasm)
   Genes: WP_082062897.1

119. Phospholipase A1 (phosphatidylglycerol, n-C12:0) (periplasm)
   H2O + Phosphatidylglycerol (didodecanoyl, n-C12:0) → 2-Acyl-sn-glycero-3-phosphoglycerol (n-C12:0) + Dodecanoate (n-C12:0) + H+  (periplasm)
   Genes: TK49_RS16135

120. Phospholipase A2 (phosphatidylglycerol, n-C12:0) (periplasm)
   H2O + Phosphatidylglycerol (didodecanoyl, n-C12:0) → 1-Acyl-sn-glycero-3-phosphoglycerol (n-C12:0) + Dodecanoate (n-C12:0) + H+  (periplasm)
   Genes: TK49_RS16135

121. Lysophospholipase L1 (2-acylglycerophosphoglycerol, n-C12:0) (periplasm)
   1-Acyl-sn-glycero-3-phosphoglycerol (n-C12:0) + H2O → Dodecanoate (n-C12:0) + Glycerophosphoglycerol + H+  (periplasm)
   Genes: WP_082062897.1

122. Cardiolipin synthase (periplasmic, n-C14:0)
   2 Phosphatidylglycerol (ditetradecanoyl, n-C14:0) ⇌ Cardiolipin (tetratetradecanoyl, n-C14:0) + Glycerol  (periplasm)
   Genes: cls or TK49_RS21325 or clsB

123. Cardiolipin hydrolase (periplasm, n-C14:0)
   Cardiolipin (tetratetradecanoyl, n-C14:0) + H2O → H+ + 1,2-ditetradecanoyl-sn-glycerol 3-phosphate + Phosphatidylglycerol (ditetradecanoyl, n-C14:0)  (periplasm)

124. Phospholipase A1 (phosphatidate, n-C14:0) (periplasm), EC 3.1.1.32
   H2O + 1,2-ditetradecanoyl-sn-glycerol 3-phosphate → 2-tetradecanoyl-sn-glycerol 3-phosphate + Tetradecanoate (n-C14:0)  (periplasm)
   Genes: TK49_RS16135

125. Phospholipase A2 (phosphatidate, n-C14:0) (periplasm), EC 3.1.1.4
   H2O + 1,2-ditetradecanoyl-sn-glycerol 3-phosphate → 1-tetradecanoyl-sn-glycerol 3-phosphate + H+ + Tetradecanoate (n-C14:0)  (periplasm)
   Genes: TK49_RS16135

126. Lysophospholipase L1 (2-acylglycerophosphotidate, n-C14:0) (periplasm), EC 3.1.1.5
   1-tetradecanoyl-sn-glycerol 3-phosphate + H2O → Glycerol 3-phosphate + H+ + Tetradecanoate (n-C14:0)  (periplasm)
   Genes: WP_082062897.1

127. Phospholipase A1 (phosphatidylglycerol, n-C14:0) (periplasm)
   H2O + Phosphatidylglycerol (ditetradecanoyl, n-C14:0) → 2-Acyl-sn-glycero-3-phosphoglycerol (n-C14:0) + H+ + Tetradecanoate (n-C14:0)  (periplasm)
   Genes: TK49_RS16135

128. Phospholipase A2 (phosphatidylglycerol, n-C14:0) (periplasm)
   H2O + Phosphatidylglycerol (ditetradecanoyl, n-C14:0) → 1-Acyl-sn-glycero-3-phosphoglycerol (n-C14:0) + H+ + Tetradecanoate (n-C14:0)  (periplasm)
   Genes: TK49_RS16135

129. Lysophospholipase L1 (2-acylglycerophosphoglycerol, n-C14:0) (periplasm)
   1-Acyl-sn-glycero-3-phosphoglycerol (n-C14:0) + H2O → Glycerophosphoglycerol + H+ + Tetradecanoate (n-C14:0)  (periplasm)
   Genes: WP_082062897.1

130. Cardiolipin synthase (periplasmic, n-C14:1)
   2 Phosphatidylglycerol (ditetradec-7-enoyl, n-C14:1) ⇌ Cardiolipin (tetratetradec-7-enoyl, n-C14:1) + Glycerol  (periplasm)
   Genes: cls or TK49_RS21325 or clsB

131. Cardiolipin hydrolase (periplasm, n-C14:1)
   Cardiolipin (tetratetradec-7-enoyl, n-C14:1) + H2O → H+ + 1,2-ditetradec-7-enoyl-sn-glycerol 3-phosphate + Phosphatidylglycerol (ditetradec-7-enoyl, n-C14:1)  (periplasm)

132. Phospholipase A1 (phosphatidate, n-C14:1) (periplasm), EC 3.1.1.32
   H2O + 1,2-ditetradec-7-enoyl-sn-glycerol 3-phosphate → 2-tetradec-7-enoyl-sn-glycerol 3-phosphate + Tetradecenoate (n-C14:1)  (periplasm)
   Genes: TK49_RS16135

133. Phospholipase A2 (phosphatidate, n-C14:1) (periplasm), EC 3.1.1.4
   H2O + 1,2-ditetradec-7-enoyl-sn-glycerol 3-phosphate → 1-tetradec-7-enoyl-sn-glycerol 3-phosphate + H+ + Tetradecenoate (n-C14:1)  (periplasm)
   Genes: TK49_RS16135

134. Lysophospholipase L1 (2-acylglycerophosphotidate, n-C14:1) (periplasm), EC 3.1.1.5
   1-tetradec-7-enoyl-sn-glycerol 3-phosphate + H2O → Glycerol 3-phosphate + H+ + Tetradecenoate (n-C14:1)  (periplasm)
   Genes: WP_082062897.1

135. Phospholipase A1 (phosphatidylglycerol, n-C14:1) (periplasm)
   H2O + Phosphatidylglycerol (ditetradec-7-enoyl, n-C14:1) → 2-Acyl-sn-glycero-3-phosphoglycerol (n-C14:1) + H+ + Tetradecenoate (n-C14:1)  (periplasm)
   Genes: TK49_RS16135

136. Phospholipase A2 (phosphatidylglycerol, n-C14:1) (periplasm)
   H2O + Phosphatidylglycerol (ditetradec-7-enoyl, n-C14:1) → 1-Acyl-sn-glycero-3-phosphoglycerol (n-C14:1) + H+ + Tetradecenoate (n-C14:1)  (periplasm)
   Genes: TK49_RS16135

137. Lysophospholipase L1 (2-acylglycerophosphoglycerol, n-C14:1) (periplasm)
   1-Acyl-sn-glycero-3-phosphoglycerol (n-C14:1) + H2O → Glycerophosphoglycerol + H+ + Tetradecenoate (n-C14:1)  (periplasm)
   Genes: WP_082062897.1

138. Cardiolipin synthase (periplasmic, n-C16:0)
   2 Phosphatidylglycerol (dihexadecanoyl, n-C16:0) ⇌ Cardiolipin (tetrahexadecanoyl, n-C16:0) + Glycerol  (periplasm)
   Genes: cls or cls or TK49_RS21325 or clsB

139. Cardiolipin hydrolase (periplasm, n-C16:0)
   Cardiolipin (tetrahexadecanoyl, n-C16:0) + H2O → H+ + 1,2-dihexadecanoyl-sn-glycerol 3-phosphate + Phosphatidylglycerol (dihexadecanoyl, n-C16:0)  (periplasm)

140. Phospholipase A1 (phosphatidate, n-C16:0) (periplasm), EC 3.1.1.32
   H2O + 1,2-dihexadecanoyl-sn-glycerol 3-phosphate → 2-hexadecanoyl-sn-glycerol 3-phosphate + Hexadecanoate (n-C16:0)  (periplasm)
   Genes: TK49_RS16135

141. Phospholipase A2 (phosphatidate, n-C16:0) (periplasm), EC 3.1.1.4
   H2O + 1,2-dihexadecanoyl-sn-glycerol 3-phosphate → 1-hexadecanoyl-sn-glycerol 3-phosphate + H+ + Hexadecanoate (n-C16:0)  (periplasm)
   Genes: TK49_RS16135

142. Lysophospholipase L1 (2-acylglycerophosphotidate, n-C16:0) (periplasm), EC 3.1.1.5
   1-hexadecanoyl-sn-glycerol 3-phosphate + H2O → Glycerol 3-phosphate + H+ + Hexadecanoate (n-C16:0)  (periplasm)
   Genes: WP_082062897.1

143. Phospholipase A1 (phosphatidylglycerol, n-C16:0) (periplasm)
   H2O + Phosphatidylglycerol (dihexadecanoyl, n-C16:0) → 2-Acyl-sn-glycero-3-phosphoglycerol (n-C16:0) + H+ + Hexadecanoate (n-C16:0)  (periplasm)
   Genes: TK49_RS16135

144. Phospholipase A2 (phosphatidylglycerol, n-C16:0) (periplasm)
   H2O + Phosphatidylglycerol (dihexadecanoyl, n-C16:0) → 1-Acyl-sn-glycero-3-phosphoglycerol (n-C16:0) + H+ + Hexadecanoate (n-C16:0)  (periplasm)
   Genes: TK49_RS16135

145. Lysophospholipase L1 (2-acylglycerophosphoglycerol, n-C16:0) (periplasm)
   1-Acyl-sn-glycero-3-phosphoglycerol (n-C16:0) + H2O → Glycerophosphoglycerol + H+ + Hexadecanoate (n-C16:0)  (periplasm)
   Genes: WP_082062897.1

146. Cardiolipin synthase (periplasmic, n-C16:1)
   2 Phosphatidylglycerol (dihexadec-9-enoyl, n-C16:1) ⇌ Cardiolipin (tetrahexadec-9-enoyl, n-C16:1) + Glycerol  (periplasm)
   Genes: cls or cls or TK49_RS21325 or clsB

147. Cardiolipin hydrolase (periplasm, n-C16:1)
   Cardiolipin (tetrahexadec-9-enoyl, n-C16:1) + H2O → H+ + 1,2-dihexadec-9-enoyl-sn-glycerol 3-phosphate + Phosphatidylglycerol (dihexadec-9-enoyl, n-C16:1)  (periplasm)

148. Phospholipase A1 (phosphatidate, n-C16:1) (periplasm)
   H2O + 1,2-dihexadec-9-enoyl-sn-glycerol 3-phosphate → 2-hexadec-9-enoyl-sn-glycerol 3-phosphate + Hexadecenoate (n-C16:1)  (periplasm)
   Genes: TK49_RS16135

149. Phospholipase A2 (phosphatidate, n-C16:1) (periplasm)
   H2O + 1,2-dihexadec-9-enoyl-sn-glycerol 3-phosphate → 1-hexadec-9-enoyl-sn-glycerol 3-phosphate + H+ + Hexadecenoate (n-C16:1)  (periplasm)
   Genes: TK49_RS16135

150. Lysophospholipase L1 (2-acylglycerophosphotidate, n-C16:1) (periplasm)
   1-hexadec-9-enoyl-sn-glycerol 3-phosphate + H2O → Glycerol 3-phosphate + H+ + Hexadecenoate (n-C16:1)  (periplasm)
   Genes: WP_082062897.1

151. Phospholipase A1 (phosphatidylglycerol, n-C16:1) (periplasm)
   H2O + Phosphatidylglycerol (dihexadec-9-enoyl, n-C16:1) → 2-Acyl-sn-glycero-3-phosphoglycerol (n-C16:1) + H+ + Hexadecenoate (n-C16:1)  (periplasm)
   Genes: TK49_RS16135

152. Phospholipase A2 (phosphatidylglycerol, n-C16:1) (periplasm)
   H2O + Phosphatidylglycerol (dihexadec-9-enoyl, n-C16:1) → 1-Acyl-sn-glycero-3-phosphoglycerol (n-C16:1) + H+ + Hexadecenoate (n-C16:1)  (periplasm)
   Genes: TK49_RS16135

153. Lysophospholipase L1 (2-acylglycerophosphoglycerol, n-C16:1) (periplasm)
   1-Acyl-sn-glycero-3-phosphoglycerol (n-C16:1) + H2O → Glycerophosphoglycerol + H+ + Hexadecenoate (n-C16:1)  (periplasm)
   Genes: WP_082062897.1

154. Cardiolipin synthase (periplasmic, n-C18:0)
   2 Phosphatidylglycerol (dioctadecanoyl, n-C18:0) ⇌ Cardiolipin (tetraoctadecanoyl, n-C18:0) + Glycerol  (periplasm)
   Genes: cls or cls or TK49_RS21325 or clsB

155. Cardiolipin hydrolase (periplasm, n-C18:0)
   Cardiolipin (tetraoctadecanoyl, n-C18:0) + H2O → H+ + 1,2-dioctadecanoyl-sn-glycerol 3-phosphate + Phosphatidylglycerol (dioctadecanoyl, n-C18:0)  (periplasm)

156. Phospholipase A1 (phosphatidate, n-C18:0) (periplasm), EC 3.1.1.32
   H2O + 1,2-dioctadecanoyl-sn-glycerol 3-phosphate → 2-octadecanoyl-sn-glycerol 3-phosphate + Octadecanoate (n-C18:0)  (periplasm)
   Genes: TK49_RS16135

157. Phospholipase A2 (phosphatidate, n-C18:0) (periplasm), EC 3.1.1.4
   H2O + 1,2-dioctadecanoyl-sn-glycerol 3-phosphate → 1-octadecanoyl-sn-glycerol 3-phosphate + H+ + Octadecanoate (n-C18:0)  (periplasm)
   Genes: TK49_RS16135

158. Lysophospholipase L1 (2-acylglycerophosphotidate, n-C18:0) (periplasm), EC 3.1.1.5
   1-octadecanoyl-sn-glycerol 3-phosphate + H2O → Glycerol 3-phosphate + H+ + Octadecanoate (n-C18:0)  (periplasm)
   Genes: WP_082062897.1

159. Phospholipase A1 (phosphatidylglycerol, n-C18:0) (periplasm)
   H2O + Phosphatidylglycerol (dioctadecanoyl, n-C18:0) → 2-Acyl-sn-glycero-3-phosphoglycerol (n-C18:0) + H+ + Octadecanoate (n-C18:0)  (periplasm)
   Genes: TK49_RS16135

160. Phospholipase A2 (phosphatidylglycerol, n-C18:0) (periplasm)
   H2O + Phosphatidylglycerol (dioctadecanoyl, n-C18:0) → 1-Acyl-sn-glycero-3-phosphoglycerol (n-C18:0) + H+ + Octadecanoate (n-C18:0)  (periplasm)
   Genes: TK49_RS16135

161. Lysophospholipase L1 (2-acylglycerophosphoglycerol, n-C18:0) (periplasm)
   1-Acyl-sn-glycero-3-phosphoglycerol (n-C18:0) + H2O → Glycerophosphoglycerol + H+ + Octadecanoate (n-C18:0)  (periplasm)
   Genes: WP_082062897.1

162. Cardiolipin synthase (periplasmic, n-C18:1)
   2 Phosphatidylglycerol (dioctadec-11-enoyl, n-C18:1) ⇌ Cardiolipin (tetraoctadec-11-enoyl, n-C18:1) + Glycerol  (periplasm)
   Genes: cls or cls or TK49_RS21325 or clsB

163. Cardiolipin hydrolase (periplasm, n-C18:1)
   Cardiolipin (tetraoctadec-11-enoyl, n-C18:1) + H2O → H+ + 1,2-dioctadec-11-enoyl-sn-glycerol 3-phosphate + Phosphatidylglycerol (dioctadec-11-enoyl, n-C18:1)  (periplasm)

164. Phospholipase A1 (phosphatidate, n-C18:1) (periplasm)
   H2O + 1,2-dioctadec-11-enoyl-sn-glycerol 3-phosphate → 2-octadec-11-enoyl-sn-glycerol 3-phosphate + Octadecenoate (n-C18:1)  (periplasm)
   Genes: TK49_RS16135

165. Phospholipase A2 (phosphatidate, n-C18:1) (periplasm)
   H2O + 1,2-dioctadec-11-enoyl-sn-glycerol 3-phosphate → 1-octadec-11-enoyl-sn-glycerol 3-phosphate + H+ + Octadecenoate (n-C18:1)  (periplasm)
   Genes: TK49_RS16135

166. Lysophospholipase L1 (2-acylglycerophosphotidate, n-C18:1) (periplasm)
   1-octadec-11-enoyl-sn-glycerol 3-phosphate + H2O → Glycerol 3-phosphate + H+ + Octadecenoate (n-C18:1)  (periplasm)
   Genes: WP_082062897.1

167. Phospholipase A1 (phosphatidylglycerol, n-C18:1) (periplasm)
   H2O + Phosphatidylglycerol (dioctadec-11-enoyl, n-C18:1) → 2-Acyl-sn-glycero-3-phosphoglycerol (n-C18:1) + H+ + Octadecenoate (n-C18:1)  (periplasm)
   Genes: TK49_RS16135

168. Phospholipase A2 (phosphatidylglycerol, n-C18:1) (periplasm)
   H2O + Phosphatidylglycerol (dioctadec-11-enoyl, n-C18:1) → 1-Acyl-sn-glycero-3-phosphoglycerol (n-C18:1) + H+ + Octadecenoate (n-C18:1)  (periplasm)
   Genes: TK49_RS16135

169. Lysophospholipase L1 (2-acylglycerophosphoglycerol, n-C18:1) (periplasm)
   1-Acyl-sn-glycero-3-phosphoglycerol (n-C18:1) + H2O → Glycerophosphoglycerol + H+ + Octadecenoate (n-C18:1)  (periplasm)
   Genes: WP_082062897.1

170. Phosphatidylglycerol phosphate phosphatase (periplasm, n-C14:0)
   H2O + Phosphatidylglycerophosphate (ditetradecanoyl, n-C14:0) → Phosphatidylglycerol (ditetradecanoyl, n-C14:0) + Phosphate  (periplasm)
   Genes: TK49_RS06540

171. Phosphatidylglycerol phosphate phosphatase (periplasm, n-C14:1)
   H2O + Phosphatidylglycerophosphate (ditetradec-7-enoyl, n-C14:1) → Phosphatidylglycerol (ditetradec-7-enoyl, n-C14:1) + Phosphate  (periplasm)
   Genes: TK49_RS06540

172. Phosphatidylglycerol phosphate phosphatase (periplasm, n-C16:0), EC 3.1.3.27
   H2O + Phosphatidylglycerophosphate (dihexadecanoyl, n-C16:0) → Phosphatidylglycerol (dihexadecanoyl, n-C16:0) + Phosphate  (periplasm)
   Genes: TK49_RS06540

173. Phosphatidylglycerol phosphate phosphatase (periplasm, n-C16:1), EC 3.1.3.27
   H2O + Phosphatidylglycerophosphate (dihexadec-9-enoyl, n-C16:1) → Phosphatidylglycerol (dihexadec-9-enoyl, n-C16:1) + Phosphate  (periplasm)
   Genes: TK49_RS06540

174. Phosphatidylglycerol phosphate phosphatase (periplasm, n-C18:0), EC 3.1.3.27
   H2O + Phosphatidylglycerophosphate (dioctadecanoyl, n-C18:0) → Phosphatidylglycerol (dioctadecanoyl, n-C18:0) + Phosphate  (periplasm)
   Genes: TK49_RS06540

175. Phosphatidylglycerol phosphate phosphatase (periplasm, n-C18:1), EC 3.1.3.27
   H2O + Phosphatidylglycerophosphate (dioctadec-11-enoyl, n-C18:1) → Phosphatidylglycerol (dioctadec-11-enoyl, n-C18:1) + Phosphate  (periplasm)
   Genes: TK49_RS06540

176. Phospholipase A1 (phosphatidylethanolamine, n-C12:0) (periplasm)
   H2O + Phosphatidylethanolamine (didodecanoyl, n-C12:0) → 2-Acyl-sn-glycero-3-phosphoethanolamine (n-C12:0) + Dodecanoate (n-C12:0) + H+  (periplasm)
   Genes: TK49_RS16135

177. Phospholipase A1 (phosphatidylethanolamine, n-C14:0) (periplasm)
   H2O + Phosphatidylethanolamine (ditetradecanoyl, n-C14:0) → 2-Acyl-sn-glycero-3-phosphoethanolamine (n-C14:0) + H+ + Tetradecanoate (n-C14:0)  (periplasm)
   Genes: TK49_RS16135

178. Phospholipase A1 (phosphatidylethanolamine, n-C14:1) (periplasm)
   H2O + Phosphatidylethanolamine (ditetradec-7-enoyl, n-C14:1) → 2-Acyl-sn-glycero-3-phosphoethanolamine (n-C14:1) + H+ + Tetradecenoate (n-C14:1)  (periplasm)
   Genes: TK49_RS16135

179. Phospholipase A1 (phosphatidylethanolamine, n-C16:0) (periplasm), EC 3.1.1.32
   H2O + Phosphatidylethanolamine (dihexadecanoyl, n-C16:0) → 2-Acyl-sn-glycero-3-phosphoethanolamine (n-C16:0) + H+ + Hexadecanoate (n-C16:0)  (periplasm)
   Genes: TK49_RS16135

180. Phospholipase A1 (phosphatidylethanolamine, n-C16:1) (periplasm)
   H2O + Phosphatidylethanolamine (dihexadec-9enoyl, n-C16:1) → 2-Acyl-sn-glycero-3-phosphoethanolamine (n-C16:1) + H+ + Hexadecenoate (n-C16:1)  (periplasm)
   Genes: TK49_RS16135

181. Phospholipase A1 (phosphatidylethanolamine, n-C18:0) (periplasm), EC 3.1.1.32
   H2O + Phosphatidylethanolamine (dioctadecanoyl, n-C18:0) → 2-Acyl-sn-glycero-3-phosphoethanolamine (n-C18:0) + H+ + Octadecanoate (n-C18:0)  (periplasm)
   Genes: TK49_RS16135

182. Phospholipase A1 (phosphatidylethanolamine, n-C18:1) (periplasm)
   H2O + Phosphatidylethanolamine (dioctadec-11-enoyl, n-C18:1) → 2-Acyl-sn-glycero-3-phosphoethanolamine (n-C18:1) + H+ + Octadecenoate (n-C18:1)  (periplasm)
   Genes: TK49_RS16135

183. Phospholipase A2 (phosphatidylethanolamine, n-C12:0) (periplasm)
   H2O + Phosphatidylethanolamine (didodecanoyl, n-C12:0) → 1-Acyl-sn-glycero-3-phosphoethanolamine (n-C12:0) + Dodecanoate (n-C12:0) + H+  (periplasm)
   Genes: TK49_RS16135

184. Lysophospholipase L1 (2-acylglycerophosphoethanolamine, n-C12:0) (periplasm)
   1-Acyl-sn-glycero-3-phosphoethanolamine (n-C12:0) + H2O → Dodecanoate (n-C12:0) + Sn-Glycero-3-phosphoethanolamine + H+  (periplasm)
   Genes: WP_082062897.1

185. Phospholipase A2 (phosphatidylethanolamine, n-C14:0) (periplasm)
   H2O + Phosphatidylethanolamine (ditetradecanoyl, n-C14:0) → 1-Acyl-sn-glycero-3-phosphoethanolamine (n-C14:0) + H+ + Tetradecanoate (n-C14:0)  (periplasm)
   Genes: TK49_RS16135

186. Lysophospholipase L1 (2-acylglycerophosphoethanolamine, n-C14:0) (periplasm)
   1-Acyl-sn-glycero-3-phosphoethanolamine (n-C14:0) + H2O → Sn-Glycero-3-phosphoethanolamine + H+ + Tetradecanoate (n-C14:0)  (periplasm)
   Genes: WP_082062897.1

187. Phospholipase A2 (phosphatidylethanolamine, n-C14:1) (periplasm)
   H2O + Phosphatidylethanolamine (ditetradec-7-enoyl, n-C14:1) → 1-Acyl-sn-glycero-3-phosphoethanolamine (n-C14:1) + H+ + Tetradecenoate (n-C14:1)  (periplasm)
   Genes: TK49_RS16135

188. Lysophospholipase L1 (2-acylglycerophosphoethanolamine, n-C14:1) (periplasm)
   1-Acyl-sn-glycero-3-phosphoethanolamine (n-C14:1) + H2O → Sn-Glycero-3-phosphoethanolamine + H+ + Tetradecenoate (n-C14:1)  (periplasm)
   Genes: WP_082062897.1

189. Phospholipase A2 (phosphatidylethanolamine, n-C16:0) (periplasm)
   H2O + Phosphatidylethanolamine (dihexadecanoyl, n-C16:0) → 1-Acyl-sn-glycero-3-phosphoethanolamine (n-C16:0) + H+ + Hexadecanoate (n-C16:0)  (periplasm)
   Genes: TK49_RS16135

190. Lysophospholipase L1 (2-acylglycerophosphoethanolamine, n-C16:0) (periplasm)
   1-Acyl-sn-glycero-3-phosphoethanolamine (n-C16:0) + H2O → Sn-Glycero-3-phosphoethanolamine + H+ + Hexadecanoate (n-C16:0)  (periplasm)
   Genes: WP_082062897.1

191. Phospholipase A2 (phosphatidylethanolamine, n-C16:1) (periplasm)
   H2O + Phosphatidylethanolamine (dihexadec-9enoyl, n-C16:1) → 1-Acyl-sn-glycero-3-phosphoethanolamine (n-C16:1) + H+ + Hexadecenoate (n-C16:1)  (periplasm)
   Genes: TK49_RS16135

192. Lysophospholipase L1 (2-acylglycerophosphoethanolamine, n-C16:1) (periplasm)
   1-Acyl-sn-glycero-3-phosphoethanolamine (n-C16:1) + H2O → Sn-Glycero-3-phosphoethanolamine + H+ + Hexadecenoate (n-C16:1)  (periplasm)
   Genes: WP_082062897.1

193. Phospholipase A2 (phosphatidylethanolamine, n-C18:0) (periplasm)
   H2O + Phosphatidylethanolamine (dioctadecanoyl, n-C18:0) → 1-Acyl-sn-glycero-3-phosphoethanolamine (n-C18:0) + H+ + Octadecanoate (n-C18:0)  (periplasm)
   Genes: TK49_RS16135

194. Lysophospholipase L1 (2-acylglycerophosphoethanolamine, n-C18:0) (periplasm)
   1-Acyl-sn-glycero-3-phosphoethanolamine (n-C18:0) + H2O → Sn-Glycero-3-phosphoethanolamine + H+ + Octadecanoate (n-C18:0)  (periplasm)
   Genes: WP_082062897.1

195. Phospholipase A2 (phosphatidylethanolamine, n-C18:1) (periplasm)
   H2O + Phosphatidylethanolamine (dioctadec-11-enoyl, n-C18:1) → 1-Acyl-sn-glycero-3-phosphoethanolamine (n-C18:1) + H+ + Octadecenoate (n-C18:1)  (periplasm)
   Genes: TK49_RS16135

196. Lysophospholipase L1 (2-acylglycerophosphoethanolamine, n-C18:1) (periplasm)
   1-Acyl-sn-glycero-3-phosphoethanolamine (n-C18:1) + H2O → Sn-Glycero-3-phosphoethanolamine + H+ + Octadecenoate (n-C18:1)  (periplasm)
   Genes: WP_082062897.1